One subsystem of EMBL GEMs Pseudodesulfovibrio piezophilus C1TLV30 type strain C1TLV30, a genome-scale metabolic model of Pseudodesulfovibrio piezophilus C1TLV30 type strain C1TLV30: 110 reactions and 91 genes.
The model file names no subsystems; reactions are grouped by the subsystem or pathway that their identifiers have in BiGG, VMH, KEGG or MetaCyc, so a group may be only a fragment of its pathway.

1. Acyl-carrier protein synthase, EC 2.7.8.7
   Apoprotein + Coenzyme A -> Acyl carrier protein + H+ + Adenosine 3',5'-bisphosphate  (cytosol)
   Genes: WP_015413773.1

2. 4-aminobenzoate synthase, EC 4.1.3.38
   4-amino-4-deoxychorismate -> 4-Aminobenzoate + H+ + Pyruvate  (cytosol)
   Genes: WP_015414283.1 or WP_015415399.1

3. Dihydropteroate synthase, EC 2.5.1.15
   4-Aminobenzoate + 6-hydroxymethyl-dihydropterin pyrophosphate -> Dihydropteroate + Diphosphate  (cytosol)
   Genes: WP_015414131.1

4. Dihydrofolate synthase, EC 6.3.2.17
   ATP + Dihydropteroate + L-Glutamate -> ADP + 7,8-Dihydrofolate + H+ + Phosphate  (cytosol)
   Genes: WP_015414131.1 or WP_015416357.1

5. Dihydrofolate reductase, EC 1.5.1.3
   7,8-Dihydrofolate + H+ + Nicotinamide adenine dinucleotide phosphate - reduced <-> Nicotinamide adenine dinucleotide phosphate + 5,6,7,8-Tetrahydrofolate  (cytosol)

6. 1-deoxy-D-xylulose 5-phosphate synthase, EC 2.2.1.7
   Glyceraldehyde 3-phosphate + H+ + Pyruvate -> CO2 + 1-deoxy-D-xylulose 5-phosphate  (cytosol)
   Genes: WP_015414772.1

7. 1-deoxy-D-xylulose reductoisomerase, EC 1.1.1.267
   1-deoxy-D-xylulose 5-phosphate + H+ + Nicotinamide adenine dinucleotide phosphate - reduced -> 2-C-methyl-D-erythritol 4-phosphate + Nicotinamide adenine dinucleotide phosphate  (cytosol)
   Genes: WP_015413299.1

8. 2-C-methyl-D-erythritol 4-phosphate cytidylyltransferase, EC 2.7.7.60
   2-C-methyl-D-erythritol 4-phosphate + CTP + H+ -> 4-(cytidine 5'-diphospho)-2-C-methyl-D-erythritol + Diphosphate  (cytosol)
   Genes: WP_015415107.1

9. 4-(cytidine 5'-diphospho)-2-C-methyl-D-erythritol kinase, EC 2.7.1.148
   4-(cytidine 5'-diphospho)-2-C-methyl-D-erythritol + ATP -> 2-phospho-4-(cytidine 5'-diphospho)-2-C-methyl-D-erythritol + ADP + H+  (cytosol)
   Genes: WP_015414363.1

10. 2-C-methyl-D-erythritol 2,4-cyclodiphosphate synthase, EC 4.6.1.12
   2-phospho-4-(cytidine 5'-diphospho)-2-C-methyl-D-erythritol -> 2-C-methyl-D-erythritol 2,4-cyclodiphosphate + CMP  (cytosol)
   Genes: WP_015415107.1

11. 2C-methyl-D-erythritol 2,4 cyclodiphosphate dehydratase
   2-C-methyl-D-erythritol 2,4-cyclodiphosphate + Nicotinamide adenine dinucleotide - reduced -> 1-hydroxy-2-methyl-2-(E)-butenyl 4-diphosphate + H2O + Nicotinamide adenine dinucleotide  (cytosol)
   Genes: WP_015413789.1 or WP_015414763.1

12. 1-hydroxy-2-methyl-2-(E)-butenyl 4-diphosphate reductase (dmpp), EC 1.17.1.2
   H+ + 1-hydroxy-2-methyl-2-(E)-butenyl 4-diphosphate + Nicotinamide adenine dinucleotide - reduced -> Dimethylallyl diphosphate + H2O + Nicotinamide adenine dinucleotide  (cytosol)
   Genes: WP_015414754.1 or WP_015415823.1

13. Dimethylallyltranstransferase, EC 2.5.1.1
   Dimethylallyl diphosphate + Isopentenyl diphosphate -> Geranyl diphosphate + Diphosphate  (cytosol)
   Genes: WP_015414771.1 or WP_015414950.1

14. Geranyltranstransferase, EC 2.5.1.10
   Geranyl diphosphate + Isopentenyl diphosphate -> Farnesyl diphosphate + Diphosphate  (cytosol)
   Genes: WP_015414771.1 or WP_015414950.1

15. Heme O synthase, EC 2.5.1.-
   Farnesyl diphosphate + H2O + Protoheme -> Heme O + Diphosphate  (cytosol)
   Genes: WP_015415173.1

16. Octaprenyl pyrophosphate synthase, EC 2.5.1.90
   Farnesyl diphosphate + 5 Isopentenyl diphosphate -> All-trans-Octaprenyl diphosphate + 5 Diphosphate  (cytosol)
   Genes: WP_015414950.1

17. 1,4-dihydroxy-2-naphthoate octaprenyltransferase, EC 2.5.1.74
   1,4-Dihydroxy-2-naphthoate + H+ + All-trans-Octaprenyl diphosphate -> 2-Demethylmenaquinol 8 + CO2 + Diphosphate  (cytosol)
   Genes: WP_015414151.1 and WP_015415059.1

18. S-adenosylmethione:2-demthylmenaquinole methyltransferase (menaquinone 8), EC 2.1.1.163
   2-Demethylmenaquinol 8 + S-Adenosyl-L-methionine -> S-Adenosyl-L-homocysteine + H+ + Menaquinol 8  (cytosol)
   Genes: WP_015414604.1 or WP_015414954.1 or WP_015415112.1 or WP_015415626.1

19. Undecaprenyl diphosphate synthase, EC 2.5.1, 2.5.1.31, 2.5.1.
   Farnesyl diphosphate + 8 Isopentenyl diphosphate -> 8 Diphosphate + Undecaprenyl diphosphate  (cytosol)
   Genes: WP_051053193.1

20. Isopentenyl-diphosphate D-isomerase, EC 5.3.3.2
   Isopentenyl diphosphate <-> Dimethylallyl diphosphate  (cytosol)
   Genes: WP_015413738.1

21. 1-hydroxy-2-methyl-2-(E)-butenyl 4-diphosphate reductase (ipdp), EC 1.17.1.2
   H+ + 1-hydroxy-2-methyl-2-(E)-butenyl 4-diphosphate + Nicotinamide adenine dinucleotide - reduced -> H2O + Isopentenyl diphosphate + Nicotinamide adenine dinucleotide  (cytosol)
   Genes: WP_015414754.1 or WP_015415823.1

22. Pyridoxine 5'-phosphate synthase
   1-deoxy-D-xylulose 5-phosphate + Nicotinamide adenine dinucleotide + O-Phospho-4-hydroxy-L-threonine -> CO2 + H+ + 2 H2O + Nicotinamide adenine dinucleotide - reduced + Pyridoxine 5'-phosphate + Phosphate  (cytosol)
   Genes: WP_015413772.1 and WP_015416540.1

23. Pyridoxine 5'-phosphate oxidase (anaerboic
   Nicotinamide adenine dinucleotide + Pyridoxine 5'-phosphate -> H+ + Nicotinamide adenine dinucleotide - reduced + Pyridoxal 5'-phosphate  (cytosol)

24. Thiazole phosphate synthesis
   ATP + L-Cysteine + 1-deoxy-D-xylulose 5-phosphate + L-Tyrosine -> 4-Methyl-5-(2-phosphoethyl)-thiazole + L-Alanine + AMP + CO2 + H+ + H2O + Diphosphate + 4-Hydroxy-benzyl alcohol  (cytosol)
   Genes: WP_015414120.1

25. Thiamine-phosphate diphosphorylase, EC 2.5.1.3
   2-Methyl-4-amino-5-hydroxymethylpyrimidine diphosphate + 4-Methyl-5-(2-phosphoethyl)-thiazole + H+ -> Diphosphate + Thiamin monophosphate  (cytosol)
   Genes: WP_015413592.1 or WP_015414117.1

26. Thiamine-phosphate kinase, EC 2.7.4.16
   ATP + Thiamin monophosphate -> ADP + Thiamine diphosphate  (cytosol)
   Genes: WP_015413667.1

27. Thiazole phosphate synthesis
   ATP + Dehydroglycine + 1-deoxy-D-xylulose 5-phosphate + H+ + IscS with bound sulfur + Nicotinamide adenine dinucleotide phosphate - reduced -> 4-Methyl-5-(2-phosphoethyl)-thiazole + AMP + CO2 + 2 H2O + IscS sulfur acceptor protein + Nicotinamide adenine dinucleotide phosphate + Diphosphate  (cytosol)

28. ISC Cysteine desulfuration
   L-Cysteine + IscS sulfur acceptor protein -> L-Alanine + IscS with bound sulfur  (cytosol)
   Genes: WP_015413690.1

29. ISC [2Fe-2S] regeneration
   [2Fe-1S] desulfurated iron-sulfur cluster + IscS with bound sulfur + IscU scaffold protein -> 4 H+ + IscS sulfur acceptor protein + IscU with bound [2Fe-2S] cluster  (cytosol)
   Genes: WP_015413690.1 and WP_015413691.1

30. ISC [2Fe-2S] Synthesis II
   Flavin adenine dinucleotide reduced + 2 Fe2+ + 2 IscS with bound sulfur + IscU with bound [2Fe-2S] cluster -> Flavin adenine dinucleotide oxidized + 6 H+ + 2 IscS sulfur acceptor protein + IscU with two bound [2Fe-2S] clusters  (cytosol)
   Genes: WP_015413690.1 and WP_015413691.1

31. ISC [4Fe-4S] Reduction
   Flavin adenine dinucleotide reduced + 2 H+ + IscU with two bound [2Fe-2S] clusters -> Flavin adenine dinucleotide oxidized + IscU with bound [4Fe-4S] cluster  (cytosol)
   Genes: WP_015413690.1 and WP_015413691.1

32. ISC [4Fe-4S] Transfer
   4 H+ + IscU with bound [4Fe-4S] cluster -> [4Fe-4S] iron-sulfur cluster + IscU scaffold protein  (cytosol)
   Genes: WP_015413690.1 and WP_015413691.1

33. Lipoate synthase
   [4Fe-4S] iron-sulfur cluster + 2 S-Adenosyl-L-methionine + H+ + Nicotinamide adenine dinucleotide + Octanoate (protein bound) -> [2Fe-2S] iron-sulfur cluster + 2 5'-Deoxyadenosine + 2 Fe2+ + Lipoate (protein bound) + 2 L-Methionine + Nicotinamide adenine dinucleotide - reduced  (cytosol)
   Genes: WP_015416448.1

34. Biotin synthase
   [2Fe-2S] iron-sulfur cluster + S-Adenosyl-L-methionine + Dethiobiotin -> [2Fe-1S] desulfurated iron-sulfur cluster + Biotin + 5'-Deoxyadenosine + H+ + L-Methionine  (cytosol)
   Genes: WP_015414969.1

35. Biotin synthase, EC 2.8.1.6
   Dethiobiotin + 2 Sulfur <-> Biotin + Hydrogen sulfide  (cytosol)

36. 5'-deoxyadenosine nuclosidase
   5'-Deoxyadenosine + H2O -> 5'-deoxyribose + Adenine  (cytosol)

37. Ferrochelatase, EC 4.99.1.1
   Fe2+ + Protoporphyrin -> 2 H+ + Protoheme  (cytosol)

38. Sirohydrochlorin ferrochelatase, EC 4.99.1.4
   Fe2+ + Sirohydrochlorin -> 3 H+ + Siroheme  (cytosol)
   Genes: WP_015414006.1

39. ISC [2Fe-2S] Transfer
   4 H+ + IscU with bound [2Fe-2S] cluster -> [2Fe-2S] iron-sulfur cluster + IscU scaffold protein  (cytosol)
   Genes: WP_015413690.1 and WP_015413691.1

40. MoaD sulfuration (nadh, assumed)
   IscS with bound sulfur + MoaD Protein with bound AMP + Nicotinamide adenine dinucleotide - reduced -> AMP + IscS sulfur acceptor protein + MoaD Protein with thiocarboxylate + Nicotinamide adenine dinucleotide  (cytosol)

41. Molybdopterin synthase
   Cyclic pyranopterin monophosphate + Cu2+ + 2 MoaD Protein with thiocarboxylate -> 5 H+ + 2 MoaD Protein with carboxylate + Molybdopterin  (cytosol)

42. Molybdopterin synthase sulfurylase
   ATP + H+ + MoaD Protein with carboxylate -> MoaD Protein with bound AMP + Diphosphate  (cytosol)
   Genes: WP_015413429.1

43. Molybdopterin adenylyltransferase, EC 2.7.7.75
   ATP + H+ + Molybdopterin -> Adenylated molybdopterin + Diphosphate  (cytosol)
   Genes: WP_015413392.1

44. Bis-molybdenum cofactor synthase
   Molybdenum cofactor + Adenylated molybdopterin -> AMP + Bis-molybdenum cofactor + Cu2+  (cytosol)
   Genes: WP_015414601.1 or WP_015415747.1

45. Bis-molybdopterin guanine dinucleotide synthase (single GDP)
   Bis-molybdenum cofactor + GTP + H+ -> Bis-molybdopterin mono-guanine dinucleotide + Diphosphate  (cytosol)
   Genes: WP_015415749.1 or WP_015416266.1

46. Bis-molybdopterin guanine dinucleotide synthase
   Bis-molybdopterin mono-guanine dinucleotide + GTP + H+ -> Bis-molybdopterin guanine dinucleotide + Diphosphate  (cytosol)
   Genes: WP_015415749.1 or WP_015416266.1

47. Molybdenum cofactor synthase
   2 H+ + Molybdate + Adenylated molybdopterin -> AMP + Cu2+ + H2O + Molybdenum cofactor  (cytosol)
   Genes: WP_015414601.1 or WP_015415747.1

48. S-adenosylmethione:2-demethylmenaquinone methyltransferase
   2-Demethylmenaquinone 8 + S-Adenosyl-L-methionine -> S-Adenosyl-L-homocysteine + H+ + Menaquinone 8  (cytosol)
   Genes: WP_015415626.1

49. L-aspartate oxidase
   L-Aspartate + Menaquinone 8 -> H+ + Iminoaspartate + Menaquinol 8  (cytosol)
   Genes: WP_015413751.1

50. Quinolinate synthase, EC 2.5.1.72
   Dihydroxyacetone phosphate + Iminoaspartate -> 2 H2O + Phosphate + Quinolinate  (cytosol)
   Genes: WP_015413750.1

51. Nicotinate-nucleotide diphosphorylase (carboxylating), EC 2.4.2.19
   2 H+ + 5-Phospho-alpha-D-ribose 1-diphosphate + Quinolinate -> CO2 + Nicotinate D-ribonucleotide + Diphosphate  (cytosol)
   Genes: WP_015413749.1

52. 4-amino-2-methyl-5-phosphomethylpyrimidine synthetase
   5-amino-1-(5-phospho-D-ribosyl)imidazole + H2O + Nicotinamide adenine dinucleotide -> 4-Amino-2-methyl-5-phosphomethylpyrimidine + 2 Formate + 3 H+ + Nicotinamide adenine dinucleotide - reduced  (cytosol)
   Genes: WP_015414116.1

53. Phosphomethylpyrimidine kinase, EC 2.7.4.7
   4-Amino-2-methyl-5-phosphomethylpyrimidine + ATP -> 2-Methyl-4-amino-5-hydroxymethylpyrimidine diphosphate + ADP  (cytosol)
   Genes: WP_015413592.1

54. Aspartate 1-decarboxylase, EC 4.1.1.15
   L-Aspartate + H+ -> Beta-Alanine + CO2  (cytosol)
   Genes: WP_015414710.1

55. Pantothenate synthase, EC 6.3.2.1
   Beta-Alanine + ATP + (R)-Pantoate -> AMP + H+ + (R)-Pantothenate + Diphosphate  (cytosol)
   Genes: WP_015414709.1 or WP_015415073.1

56. Pantothenate kinase, EC 2.7.1.33
   ATP + (R)-Pantothenate -> D-4'-Phosphopantothenate + ADP + H+  (cytosol)
   Genes: WP_015413500.1 or WP_015415101.1

57. Phosphopantothenate-cysteine ligase, EC 6.3.2.5
   D-4'-Phosphopantothenate + CTP + L-Cysteine -> N-((R)-4-Phosphopantothenoyl)-L-cysteine + CMP + H+ + Diphosphate  (cytosol)
   Genes: WP_015415488.1

58. Phosphopantothenoylcysteine decarboxylase, EC 4.1.1.36
   N-((R)-4-Phosphopantothenoyl)-L-cysteine + H+ -> CO2 + Pantetheine 4'-phosphate  (cytosol)
   Genes: WP_015415488.1

59. Pantetheine-phosphate adenylyltransferase, EC 2.7.7.3
   ATP + H+ + Pantetheine 4'-phosphate -> Dephospho-CoA + Diphosphate  (cytosol)
   Genes: WP_015413647.1

60. Dephospho-CoA kinase, EC 2.7.1.24
   ATP + Dephospho-CoA -> ADP + Coenzyme A + H+  (cytosol)

61. L-aspartate oxidase
   L-Aspartate + Ubiquinone-8 -> H+ + Iminoaspartate + Ubiquinol-8  (cytosol)
   Genes: WP_015413751.1

62. L-aspartate oxidase, EC 1.5.99
   L-Aspartate + Fumarate -> H+ + Iminoaspartate + Succinate  (cytosol)
   Genes: WP_015413751.1

63. L-aspartate oxidase, EC 1.4.3.16
   L-Aspartate + O2 -> H+ + Hydrogen peroxide + Iminoaspartate  (cytosol)
   Genes: WP_015413751.1 or WP_015415147.1

64. Cyclic pyranopterin monophosphate synthase, EC 4.1.99.18
   GTP + H2O -> Cyclic pyranopterin monophosphate + Diphosphate  (cytosol)
   Genes: (WP_015413486.1 and WP_015414752.1) or (WP_015413486.1 and WP_015415153.1)

65. 3,4-Dihydroxy-2-butanone-4-phosphate synthase, EC 4.1.99.12
   D-Ribulose 5-phosphate -> 3,4-dihydroxy-2-butanone 4-phosphate + Formate + H+  (cytosol)
   Genes: WP_015416044.1 or WP_015416090.1

66. Riboflavin synthase, EC 2.5.1.78
   4-(1-D-Ribitylamino)-5-aminouracil + 3,4-dihydroxy-2-butanone 4-phosphate -> 6,7-Dimethyl-8-(1-D-ribityl)lumazine + 2 H2O + Phosphate  (cytosol)
   Genes: WP_041721124.1 or (WP_015414911.1 and WP_041721124.1)

67. Riboflavin synthase, EC 2.5.1.9
   2 6,7-Dimethyl-8-(1-D-ribityl)lumazine -> 4-(1-D-Ribitylamino)-5-aminouracil + Riboflavin  (cytosol)
   Genes: WP_041721124.1 or (WP_015414911.1 and WP_041721124.1)

68. Flavin reductase (NAD), EC 1.5.1.41
   H+ + Nicotinamide adenine dinucleotide - reduced + Riboflavin -> Nicotinamide adenine dinucleotide + Reduced riboflavin  (cytosol)
   Genes: WP_015414579.1

69. Riboflavin kinase, EC 2.7.1.26
   ATP + Riboflavin -> ADP + FMN + H+  (cytosol)
   Genes: WP_015414370.1 or WP_015416253.1

70. FMN adenylyltransferase, EC 2.7.7.2
   ATP + FMN + H+ -> Flavin adenine dinucleotide oxidized + Diphosphate  (cytosol)
   Genes: WP_015414370.1

71. 2,3-dihydroxybenzoylserine hydrolase
   2,3-dihydroxybenzoylserine + H2O -> 2,3-Dihydroxybenzoate + L-Serine  (cytosol)

72. 2,3-dihydroxybenzoate adenylate synthase, EC 2.7.7.58
   2,3-Dihydroxybenzoate + ATP + H+ -> (2,3-Dihydroxybenzoyl)adenylate + Diphosphate  (cytosol)

73. Enterochelin synthase
   3 (2,3-Dihydroxybenzoyl)adenylate + 3 L-seryl-AMP -> 6 AMP + Enterochelin + 6 H+  (cytosol)

74. (L-seryl)adenylate synthase
   ATP + H+ + L-Serine <-> Diphosphate + L-seryl-AMP  (cytosol)
   Genes: WP_015414530.1

75. Erythrose 4-phosphate dehydrogenase, EC 1.2.1.72
   D-Erythrose 4-phosphate + H2O + Nicotinamide adenine dinucleotide <-> 4-Phospho-D-erythronate + 2 H+ + Nicotinamide adenine dinucleotide - reduced  (cytosol)
   Genes: WP_015413779.1

76. Erythronate 4-phosphate (4per) dehydrogenase, EC 1.1.1.290
   4-Phospho-D-erythronate + Nicotinamide adenine dinucleotide <-> H+ + Nicotinamide adenine dinucleotide - reduced + 2-Oxo-3-hydroxy-4-phosphobutanoate  (cytosol)

77. O-Phospho-4-hydroxy-L-threonine:2-oxoglutarate aminotransferase, EC 2.6.1.52
   L-Glutamate + 2-Oxo-3-hydroxy-4-phosphobutanoate <-> 2-Oxoglutarate + O-Phospho-4-hydroxy-L-threonine  (cytosol)
   Genes: WP_015414280.1

78. GDP diphosphokinase, EC 2.7.6.5
   ATP + GDP -> AMP + H+ + Guanosine 3',5'-bis(diphosphate)  (cytosol)
   Genes: WP_015413553.1

79. Guanosine-3',5'-bis(diphosphate) 3'-diphosphatase, EC 3.1.7.2
   H2O + Guanosine 3',5'-bis(diphosphate) -> GDP + Diphosphate  (cytosol)
   Genes: WP_015413910.1

80. Glutathione oxidoreductase, EC 1.8.1.7
   Oxidized glutathione + H+ + Nicotinamide adenine dinucleotide phosphate - reduced <-> 2 Reduced glutathione + Nicotinamide adenine dinucleotide phosphate  (cytosol)

81. GTP cyclohydrolase I, EC 3.5.4.16
   GTP + H2O -> 2-Amino-4-hydroxy-6-(erythro-1,2,3-trihydroxypropyl)dihydropteridine triphosphate + Formate + H+  (cytosol)
   Genes: WP_015414072.1

82. Dihydroneopterin triphosphate pyrophosphatase, EC 3.6.1.67
   2-Amino-4-hydroxy-6-(erythro-1,2,3-trihydroxypropyl)dihydropteridine triphosphate + H2O -> Dihydroneopterin monophosphate + H+ + Diphosphate  (cytosol)
   Genes: WP_015413399.1 or WP_015413415.1 or WP_015415630.1

83. Dihydroneopterin monophosphate dephosphorylase, EC 3.6.1.-
   Dihydroneopterin monophosphate + H2O -> Dihydroneopterin + Phosphate  (cytosol)
   Genes: WP_015415630.1

84. Dihydroneopterin aldolase reversible, EC 4.1.2.25
   Dihydroneopterin <-> 6-hydroxymethyl dihydropterin + Glycolaldehyde  (cytosol)
   Genes: WP_015414988.1

85. 6-hydroxymethyl-dihydropterin pyrophosphokinase, EC 2.7.6.3
   6-hydroxymethyl dihydropterin + ATP -> 6-hydroxymethyl-dihydropterin pyrophosphate + AMP + H+  (cytosol)
   Genes: WP_083863066.1

86. GTP cyclohydrolase II (25drapp), EC 3.5.4.25
   GTP + 3 H2O -> 2,5-Diamino-6-(ribosylamino)-4-(3H)-pyrimidinone 5'-phosphate + Formate + 2 H+ + Diphosphate  (cytosol)
   Genes: WP_015416090.1

87. Diaminohydroxyphosphoribosylaminopryrimidine deaminase (25drapp), EC 3.5.4.26
   2,5-Diamino-6-(ribosylamino)-4-(3H)-pyrimidinone 5'-phosphate + H+ + H2O -> 5-Amino-6-(5'-phosphoribosylamino)uracil + Ammonium  (cytosol)
   Genes: WP_015414910.1

88. 5-amino-6-(5-phosphoribosylamino)uracil reductase, EC 1.1.1.193
   5-Amino-6-(5'-phosphoribosylamino)uracil + H+ + Nicotinamide adenine dinucleotide phosphate - reduced -> 5-Amino-6-(5'-phosphoribitylamino)uracil + Nicotinamide adenine dinucleotide phosphate  (cytosol)
   Genes: WP_015414910.1

89. Pyrimidine phosphatase, EC 3.1.3.-
   5-Amino-6-(5'-phosphoribitylamino)uracil + H2O -> 4-(1-D-Ribitylamino)-5-aminouracil + Phosphate  (cytosol)

90. GTP diphosphokinase, EC 2.7.6.5
   ATP + GTP -> AMP + Guanosine 3'-diphosphate 5'-triphosphate + H+  (cytosol)
   Genes: WP_015413553.1

91. Guanosine 3'-diphosphate 5'-triphosphate 3'-diphosphatase, EC 3.1.7.2
   Guanosine 3'-diphosphate 5'-triphosphate + H2O -> GTP + Diphosphate  (cytosol)
   Genes: WP_015413910.1

92. Hydroxymethylpyrimidine kinase (ATP), EC 2.7.1.49
   4-Amino-5-hydroxymethyl-2-methylpyrimidine + ATP -> 4-Amino-2-methyl-5-phosphomethylpyrimidine + ADP + H+  (cytosol)
   Genes: WP_015413592.1

93. Lipoyl(octanoyl) transferase
   H+ + Octanoyl-ACP (n-C8:0ACP) -> Acyl carrier protein + Octanoate (protein bound)  (cytosol)
   Genes: WP_015416524.1

94. 3-methyl-2-oxobutanoate hydroxymethyltransferase, EC 2.1.2.11
   3-Methyl-2-oxobutanoate + H2O + 5,10-Methylenetetrahydrofolate -> 2-Dehydropantoate + 5,6,7,8-Tetrahydrofolate  (cytosol)
   Genes: WP_015415739.1

95. 2-dehydropantoate 2-reductase, EC 1.1.1.169
   2-Dehydropantoate + H+ + Nicotinamide adenine dinucleotide phosphate - reduced -> Nicotinamide adenine dinucleotide phosphate + (R)-Pantoate  (cytosol)
   Genes: WP_015413663.1

96. NAD diphosphatase, EC 3.6.1.9
   H2O + Nicotinamide adenine dinucleotide -> AMP + 2 H+ + NMN  (cytosol)
   Genes: WP_015413631.1

97. Nicotinamide-nucleotide adenylyltransferase, EC 2.7.7.18
   ATP + H+ + NMN -> Nicotinamide adenine dinucleotide + Diphosphate  (cytosol)
   Genes: WP_015416464.1

98. NAD kinase, EC 2.7.1.23
   ATP + Nicotinamide adenine dinucleotide -> ADP + H+ + Nicotinamide adenine dinucleotide phosphate  (cytosol)
   Genes: WP_015414039.1 or WP_015416319.1

99. Nicotinamidase, EC 3.5.1.19
   H2O + Nicotinamide -> Nicotinate + Ammonium  (cytosol)
   Genes: WP_015416415.1

100. Protoporphyrinogen oxidase (aerobic), EC 1.3.3.4
   1.5 O2 + Protoporphyrinogen IX -> 3 H2O + Protoporphyrin  (cytosol)
   Genes: WP_015413469.1

101. Tyrosine lyase, EC 4.1.99.19
   S-Adenosyl-L-methionine + Nicotinamide adenine dinucleotide phosphate - reduced + L-Tyrosine -> P-Cresol + 5'-Deoxyadenosine + Dehydroglycine + H+ + L-Methionine + Nicotinamide adenine dinucleotide phosphate  (cytosol)
   Genes: WP_015414120.1

102. Glutamate-1-semialdehyde aminotransferase, EC 5.4.3.8
   L-Glutamate 1-semialdehyde <-> 5-Amino-4-oxopentanoate  (cytosol)
   Genes: WP_015414637.1 or WP_015414996.1

103. Porphobilinogen synthase, EC 4.2.1.24
   2 5-Amino-4-oxopentanoate -> H+ + 2 H2O + Porphobilinogen  (cytosol)
   Genes: WP_015416620.1

104. Hydroxymethylbilane synthase, EC 4.3.1.8
   H2O + 4 Porphobilinogen -> Hydroxymethylbilane + 4 Ammonium  (cytosol)
   Genes: WP_015416076.1

105. Uroporphyrinogen-III synthase, EC 4.2.1.75
   Hydroxymethylbilane -> H2O + Uroporphyrinogen III  (cytosol)
   Genes: WP_015415214.1

106. Uroporphyrinogen methyltransferase, EC 2.1.1.107
   2 S-Adenosyl-L-methionine + Uroporphyrinogen III -> 2 S-Adenosyl-L-homocysteine + Dihydrosirohydrochlorin + H+  (cytosol)
   Genes: WP_015415214.1

107. Sirohydrochlorin dehydrogenase (NAD), EC 1.3.1.76
   Dihydrosirohydrochlorin + Nicotinamide adenine dinucleotide -> H+ + Nicotinamide adenine dinucleotide - reduced + Sirohydrochlorin  (cytosol)
   Genes: WP_015414006.1

108. Uroporphyrinogen decarboxylase (uroporphyrinogen III), EC 4.1.1.37
   4 H+ + Uroporphyrinogen III -> 4 CO2 + Coproporphyrinogen III  (cytosol)

109. Glutamyl-tRNA reductase, EC 1.2.1.70
   L-Glutamyl-tRNA(Glu) + H+ + Nicotinamide adenine dinucleotide phosphate - reduced -> L-Glutamate 1-semialdehyde + Nicotinamide adenine dinucleotide phosphate + TRNA (Glu)  (cytosol)
   Genes: WP_015414008.1

110. Glutamyl-tRNA synthetase, EC 6.1.1.24
   ATP + L-Glutamate + TRNA (Glu) -> AMP + L-Glutamyl-tRNA(Glu) + Diphosphate  (cytosol)
   Genes: WP_015414899.1

Genes: WP_015413773.1, WP_015414283.1, WP_015415399.1, WP_015414604.1, WP_015414954.1, WP_015415112.1, WP_015415626.1, WP_015414116.1, WP_015414910.1, WP_015414710.1, WP_015413751.1, WP_015415147.1, WP_015414601.1, WP_015415747.1, WP_015415749.1, WP_015416266.1, WP_015414969.1, WP_015414363.1, WP_015413486.1, WP_015414752.1, WP_015415153.1, WP_015416044.1, WP_015416090.1, WP_015414131.1, WP_015416357.1, WP_015414151.1, WP_015415059.1, WP_015414988.1, WP_015414771.1, WP_015414950.1, WP_015414754.1, WP_015415823.1, WP_015415630.1, WP_015413399.1, WP_015413415.1, WP_015413663.1, WP_015413299.1, WP_015414772.1, WP_015413779.1, WP_015414579.1, WP_015414370.1, WP_015414637.1, WP_015414996.1, WP_015413553.1, WP_015413910.1, WP_015414008.1, WP_015414899.1, WP_015414072.1, WP_015415173.1, WP_015416076.1, WP_015413592.1, WP_083863066.1, WP_015413690.1, WP_015413691.1, WP_015413738.1, WP_015416524.1, WP_015416448.1, WP_015413789.1, WP_015414763.1, WP_015415107.1, WP_015415739.1, WP_015413392.1, WP_015413429.1, WP_015413631.1, WP_015414039.1, WP_015416319.1, WP_015416464.1, WP_015416415.1, WP_015413749.1, WP_015414280.1, WP_015414709.1, WP_015415073.1, WP_015413772.1, WP_015416540.1, WP_015413500.1, WP_015415101.1, WP_015416620.1, WP_015415488.1, WP_015413469.1, WP_015413647.1, WP_015413750.1, WP_015416253.1, WP_041721124.1, WP_015414911.1, WP_015414530.1, WP_015414006.1, WP_015414120.1, WP_015413667.1, WP_015414117.1, WP_051053193.1, WP_015415214.1

Subsystem: Cofactor and Prosthetic Group Biosynthesis